# Sulfur metabolism - Gemmata obscuriglobus
KEGG pathway gog00920
Organism: Gemmata obscuriglobus (Prokaryotes > Bacteria > Planctomycetota > Gemmata)
The steps and any description are KEGG's general ones. This genome's genes are matched to them by orthology.
Class: Metabolism > Energy metabolism

[Assimilatory sulfate reduction, sulfate => H2S (module M00176, complete in this genome)]
1. Sulfate <=> Adenylyl sulfate. ATP + Sulfate <=> Diphosphate + Adenylyl sulfate (R00529, EC 2.7.7.4). Catalysed by bifunctional enzyme CysN/CysC: C1280_03875; sulfate adenylyltransferase subunit 2: C1280_03865.
2. Adenylyl sulfate => 3'-Phosphoadenylyl sulfate. ATP + Adenylyl sulfate <=> ADP + 3'-Phosphoadenylyl sulfate (R00509, EC 2.7.1.25). Catalysed by adenylylsulfate kinase: cysC (C1280_26620); bifunctional enzyme CysN/CysC: C1280_03875.
3. 3'-Phosphoadenylyl sulfate => Sulfite. Thioredoxin + 3'-Phosphoadenylyl sulfate <=> Thioredoxin disulfide + Sulfite + Adenosine 3',5'-bisphosphate (R02021, EC 1.8.4.8). Catalysed by phosphoadenosine phosphosulfate reductase: C1280_21045.
4. Sulfite <=> Hydrogen sulfide. Hydrogen sulfide + 6 Oxidized ferredoxin + 3 H2O <=> Sulfite + 6 Reduced ferredoxin + 6 H+ (R00859, EC 1.8.7.1). Catalysed by sulfite reductase (ferredoxin): C1280_04015.

[Cysteine biosynthesis, serine => cysteine (module M00021, complete in this genome)]
1. L-Serine => O-Acetyl-L-serine. L-Serine + Acetyl-CoA <=> O-Acetyl-L-serine + CoA (R00586, EC 2.3.1.30). Catalysed by serine O-acetyltransferase: C1280_00605.
2. O-Acetyl-L-serine + Hydrogen sulfide => L-Cysteine. O-Acetyl-L-serine + Hydrogen sulfide <=> L-Cysteine + Acetate (R00897, EC 2.5.1.47). Catalysed by cysteine synthase: C1280_29790, cysK (C1280_33150).

[Further reactions]
3'-Phosphoadenylyl sulfate => Adenylyl sulfate. 3'-Phosphoadenylyl sulfate + H2O <=> Adenylyl sulfate + Orthophosphate (R00508, EC 3.1.3.7). Catalysed by 3'(2'), 5'-bisphosphate nucleotidase: C1280_07630; bifunctional oligoribonuclease and PAP phosphatase NrnA: C1280_31070.
Thiosulfate => Sulfite. Thiosulfate + Cyanide ion <=> Sulfite + Thiocyanate (R01931, EC 2.8.1.1). Catalysed by thiosulfate/3-mercaptopyruvate sulfurtransferase: C1280_12435, C1280_28510; thiosulfate sulfurtransferase: C1280_28780.
Dimethyl sulfone => Methanesulfonic acid. Dimethyl sulfone + 2 Reduced FMN + 2 Oxygen <=> Methanesulfonic acid + Formaldehyde + 2 FMN + 2 H2O (R10203, EC 1.14.14.35). Catalysed by dimethylsulfone monooxygenase: C1280_03110.

[Other genes on the map]
C1280_17755: sulfate ABC transporter substrate-binding protein [K23163]
cysT (C1280_09200): sulfate ABC transporter permease subunit CysT [K02046]
cysW (C1280_09195): sulfate ABC transporter permease subunit CysW [K02047]
C1280_09190: sulfate ABC transporter ATP-binding protein [K02045; EC 7.3.2.3]

[Modules complete in this genome]
Cysteine biosynthesis, serine => cysteine (M00021)
Assimilatory sulfate reduction, sulfate => H2S (M00176)
